Coenzyme metabolism > chlorophyll metabolism > chlorophyll catabolism > chlorophyll b reductase complex > component NYC1
Chenopodium quinoa, MapMan bin assignment (PLAZA 5.0)

Identifier: 7.13.2.4.1
Parent bin: Coenzyme metabolism > chlorophyll metabolism > chlorophyll catabolism > chlorophyll b reductase complex

Genes assigned to this bin (1):
- AUR62021494
